A KEGG organism pathway
Organism: Neisseria meningitidis M01-240355 (serogroup B) (Prokaryotes > Bacteria > Betaproteobacteria > Neisseria)
The steps and any description are KEGG's general ones. This genome's genes are matched to them by orthology.

Genes:
NMBM01240355_2036: 5-formyltetrahydrofolate cyclo-ligase [K01934; EC 6.3.3.2]
NMBM01240355_0319: dihydrofolate reductase [K00287; EC 1.5.1.3]
NMBM01240355_1027: serine hydroxymethyltransferase [K00600; EC 2.1.2.1]
thyA (NMBM01240355_1632): thymidylate synthase [K00560; EC 2.1.1.45]

Name of this pathway: Folate transport and metabolism - Neisseria meningitidis M01-240355 (serogroup B)
KEGG pathway nms04981
Class: Organismal Systems > Digestive system
